1,4-dihydroxy-2-naphthoate biosynthesis in Natronospirillum operosum

Class: Quinol/quinone metabolism. Proteins placed by automatic annotation (unreviewed entries).

Other members. Genes: menC (E4656_11025, A0A4Z0WG68)
